Glycolysis in Daphnia hispanica

Class: Carbohydrate degradation. Proteins placed by automatic annotation (unreviewed entries).

Sub-pathway: D-glyceraldehyde 3-phosphate from glycerone phosphate
Step 1 of 1: triose-phosphate isomerase (EC 5.3.1.1). Genes: EOG090X0BSC (A0A4Y7M7I9)
  D-glyceraldehyde 3-phosphate = dihydroxyacetone phosphate [RHEA:18585]
